Glycosphingolipid biosynthesis - globo and isoglobo series - Lepidochelys kempii (Atlantic ridley)
KEGG pathway lkp00603
Organism: Lepidochelys kempii (Atlantic ridley) (Eukaryotes > Animals > Reptiles > Testudines)
Projected from a reference pathway through KEGG orthologs, so not all of it need apply to this organism.
Only part of this genome's gene assignments is listed here.
Class: Metabolism > Glycan biosynthesis and metabolism

Glycosphingolipid biosynthesis, globo-series, LacCer => Gb4Cer (module M00068, complete in this genome):
Step 1: Lactosylceramide => Globotriaosylceramide. UDP-D-galactose + Lactosylceramide <=> UDP + Globotriaosylceramide (R05960, EC 2.4.1.228). Catalysed by lactosylceramide 4-alpha-galactosyltransferase: A4GALT (140900241).
Step 2: Globotriaosylceramide => Globoside. UDP-N-acetyl-D-galactosamine + Globotriaosylceramide <=> UDP + Globoside (R05962, EC 2.4.1.79). Catalysed by galactosylgalactosylglucosylceramide beta-D-acetylgalactosaminyltransferase: B3GALNT1 (140917207).

Further reactions:
Lactosylceramide => iGb3-Cer. UDP-D-galactose + Lactosylceramide <=> UDP + iGb3-Cer (R11320, EC 2.4.1.87). Catalysed by alpha-1,3-galactosyltransferase 2: 140900206.
iGb3-Cer => iGb4-Cer. UDP-N-acetyl-D-galactosamine + iGb3-Cer <=> UDP + iGb4-Cer (R11321, EC 2.4.1.79). Catalysed by galactosylgalactosylglucosylceramide beta-D-acetylgalactosaminyltransferase: B3GALNT1.
iGb4-Cer => (Gal)2 (GalNAc)2 (Glc)1 (Cer)1. UDP-N-acetyl-D-galactosamine + iGb4-Cer <=> UDP + G02977 (R11322, EC 2.4.1.88). Catalysed by globoside alpha-N-acetylgalactosaminyltransferase: GBGT1 (140899290).
Globotriaosylceramide => Lactosylceramide. H2O + Globotriaosylceramide <=> D-Galactose + Lactosylceramide (R05961, EC 3.2.1.22). Catalysed by alpha-galactosidase: GLA (140917604).
Globoside => Galactosylgloboside. UDP-D-galactose + Globoside <=> UDP + Galactosylgloboside (R05964, EC 2.4.1.-). Catalysed by beta-1,3-galactosyltransferase 5: B3GALT5 (140917480).
(Gal)4 (GalNAc)1 (Glc)1 (GlcNAc)1 (Cer)1 => (Gal)4 (GalNAc)1 (Glc)1 (GlcNAc)1 (LFuc)1 (Cer)1. GDP-L-fucose + G00103 <=> GDP + G00104 (R05904, EC 2.4.1.152). Catalysed by 4-galactosyl-N-acetylglucosaminide 3-alpha-L-fucosyltransferase: FUT9 (140908190).
Galactosylgloboside => Monosialylgalactosylgloboside. CMP-N-acetylneuraminate + Galactosylgloboside <=> CMP + Monosialylgalactosylgloboside (R05967, EC 2.4.3.2). Catalysed by beta-galactoside alpha-2,3-sialyltransferase (sialyltransferase 4A): ST3GAL1 (140906341); beta-galactoside alpha-2,3-sialyltransferase (sialyltransferase 4B): ST3GAL2 (140896090).
Monosialylgalactosylgloboside => V3(NeuAc)2-Gb5Cer. Monosialylgalactosylgloboside + CMP-N-acetylneuraminate <=> V3(NeuAc)2-Gb5Cer + CMP (R13175, EC 2.4.3.8). Catalysed by alpha-N-acetylneuraminate alpha-2,8-sialyltransferase (sialyltransferase 8A): ST8SIA1 (140900590).
Globoside => Forssman antigen. UDP-N-acetyl-D-galactosamine + Globoside <=> UDP + Forssman antigen (R05965, EC 2.4.1.88). Catalysed by globoside alpha-N-acetylgalactosaminyltransferase: GBGT1.
Globoside => IV4-alpha-Gal-Gb4Cer. UDP-D-galactose + Globoside <=> UDP + IV4-alpha-Gal-Gb4Cer (R11376, EC 2.4.1.228). Catalysed by lactosylceramide 4-alpha-galactosyltransferase: A4GALT.
IV4-alpha-Gal-Gb4Cer => NORint. UDP-N-acetyl-D-galactosamine + IV4-alpha-Gal-Gb4Cer <=> UDP + NORint (R11379, EC 2.4.1.79). Catalysed by galactosylgalactosylglucosylceramide beta-D-acetylgalactosaminyltransferase: B3GALNT1.
NORint => NOR2 antigen. UDP-D-galactose + NORint <=> UDP + NOR2 antigen (R11377, EC 2.4.1.228). Catalysed by lactosylceramide 4-alpha-galactosyltransferase: A4GALT.

Modules complete in this genome:
Glycosphingolipid biosynthesis, globo-series, LacCer => Gb4Cer (M00068)
